Lipoprotein biosynthesis (signal peptide cleavage) in Staphylococcus simiae CCM 7213 = CCUG 51256

Class: Protein modification. Proteins placed by automatic annotation (unreviewed entries).

Other members. Genes: lspA (SS7213T_11235, G5JL82)
